Organism: Aeromonas lusitana. Proteins placed by automatic annotation (unreviewed entries).

Sub-pathway: UDP-alpha-D-glucuronate from UDP-alpha-D-glucose
Step 1 of 1: UDP-glucose 6-dehydrogenase (EC 1.1.1.22). Genes: CUC44_01170 (A0A2M8HEP9)
  UDP-alpha-D-glucose + 2 NAD(+) + H2O = UDP-alpha-D-glucuronate + 2 NADH + 3 H(+) [RHEA:23596]

Pathway: UDP-alpha-D-glucuronate biosynthesis (nucleotide-sugar biosynthesis) in Aeromonas lusitana.
